[NiFe] hydrogenase maturation in Spirosoma sordidisoli

Class: Protein modification. Proteins placed by automatic annotation (unreviewed entries).

Member. Genes: hypF (EQG79_03470, A0A4Q2UNF2)
  C-terminal L-cysteinyl-[HypE protein] + carbamoyl phosphate + ATP + H2O = C-terminal S-carboxamide-L-cysteinyl-[HypE protein] + AMP + phosphate + diphosphate + H(+) [RHEA:55636]
